Tricarboxylic acid cycle in Amphilophus citrinellus

Class: Carbohydrate metabolism. Proteins placed by automatic annotation (unreviewed entries).

Sub-pathway: isocitrate from oxaloacetate
Step 1 of 2: citrate synthase (unknown stereospecificity) (EC 2.3.3.16); citrate (Si)-synthase (EC 2.3.3.1). Genes: ENSACIG00000013738.1 (A0A3Q0S6X4)
  oxaloacetate + acetyl-CoA + H2O = citrate + CoA + H(+) [RHEA:16845]
Step 2 of 2: aconitate hydratase (EC 4.2.1.3). Genes: ENSACIG00000021636.1 (A0A3Q0T1T6)
  citrate = D-threo-isocitrate [RHEA:10336]

Sub-pathway: succinate from succinyl-CoA (ligase route)
Step 1 of 1: succinate--CoA ligase (ADP-forming) (EC 6.2.1.5). Genes: SUCLA2 (A0A3Q0QXR7)
  succinate + ATP + CoA = succinyl-CoA + ADP + phosphate [RHEA:17661]
Step 1 of 1: succinate--CoA ligase (ADP-forming) (EC 6.2.1.5); succinate--CoA ligase (GDP-forming) (EC 6.2.1.4). Genes: SUCLG1 (A0A3Q0QRA6)
  succinate + ATP + CoA = succinyl-CoA + ADP + phosphate [RHEA:17661]
  GTP + succinate + CoA = succinyl-CoA + GDP + phosphate [RHEA:22120]
Step 1 of 1: succinate--CoA ligase (GDP-forming) (EC 6.2.1.4). Genes: SUCLG2 (A0A3Q0RNU0)
  GTP + succinate + CoA = succinyl-CoA + GDP + phosphate [RHEA:22120]

Sub-pathway: fumarate from succinate (eukaryal route)
Step 1 of 1: succinate dehydrogenase (EC 1.3.5.1). Genes: ENSACIG00000014532.1 (A0A3Q0SEC9), ENSACIG00000019165.1 (A0A3Q0SXF6)
  a quinone + succinate = fumarate + a quinol [RHEA:40523]
  (R)-malate + a quinone = enol-oxaloacetate + a quinol [RHEA:79827]
  (S)-malate + a quinone = enol-oxaloacetate + a quinol [RHEA:79831]
Step 1 of 1: succinate dehydrogenase (EC 1.3.5.1). Genes: ENSACIG00000019856.1 (A0A3Q0SQN4)
  a quinone + succinate = fumarate + a quinol [RHEA:40523]
  (S)-malate + a quinone = enol-oxaloacetate + a quinol [RHEA:79831]
  (R)-malate + a quinone = enol-oxaloacetate + a quinol [RHEA:79827]
  a ubiquinone + succinate = a ubiquinol + fumarate [RHEA:13713]

Sub-pathway: (S)-malate from fumarate
Step 1 of 1: fumarate hydratase (EC 4.2.1.2). Genes: FH (A0A3Q0RHF0)
  (S)-malate = fumarate + H2O [RHEA:12460]
